Organism: Brassica rapa
Source: MapMan bin assignment (PLAZA 5.0)

Genes assigned to this bin (3):
- BraA01t01156Z
- BraA03t14323Z
- BraA08t33472Z

MapMan bin: RNA processing > pre-mRNA splicing > U1/U2/U4/U5-associated Sm accessory ribonucleoprotein complex > component Sm-B
Identifier: 16.2.2.1
Parent bin: RNA processing > pre-mRNA splicing > U1/U2/U4/U5-associated Sm accessory ribonucleoprotein complex
